# Nutrient uptake > metal homeostasis > iron > non-vascular plant-specific uptake > ferroxidase (FOX1)

Organism: Chlamydomonas reinhardtii
Source: MapMan bin assignment (PLAZA 5.0)

Genes assigned to this bin (2):
- CHLRE_12g531200v5 (uncharacterized protein)
- CHLRE_09g393150v5 (uncharacterized protein)

Identifier: 25.4.2.3.2
Parent bin: Nutrient uptake > metal homeostasis > iron > non-vascular plant-specific uptake
